L-arginine biosynthesis in Candidatus Accumulibacter phosphatis

Class: Amino-acid biosynthesis. Proteins placed by automatic annotation (unreviewed entries).

Sub-pathway: N(2)-acetyl-L-ornithine from L-glutamate
Step 1 of 4: amino-acid N-acetyltransferase (EC 2.3.1.1). Genes: argA (ACCUM_2348, A0A5S4ER85)
  L-glutamate + acetyl-CoA = N-acetyl-L-glutamate + CoA + H(+) [RHEA:24292]
Step 1 of 4: amino-acid N-acetyltransferase (EC 2.3.1.1); glutamate N-acetyltransferase (EC 2.3.1.35). Genes: argJ (ACCUM_3903, A0A5S4EN10)
  L-glutamate + acetyl-CoA = N-acetyl-L-glutamate + CoA + H(+) [RHEA:24292]
  N(2)-acetyl-L-ornithine + L-glutamate = N-acetyl-L-glutamate + L-ornithine [RHEA:15349]
Step 2 of 4: acetylglutamate kinase (EC 2.7.2.8). Genes: argB (ACCUM_4384, A0A5S4EM06)
  N-acetyl-L-glutamate + ATP = N-acetyl-L-glutamyl 5-phosphate + ADP [RHEA:14629]
Step 3 of 4: N-acetyl-gamma-glutamyl-phosphate reductase (EC 1.2.1.38). Genes: argC (ACCUM_3574, A0A5S4EHC7)
  N-acetyl-L-glutamate 5-semialdehyde + phosphate + NADP(+) = N-acetyl-L-glutamyl 5-phosphate + NADPH + H(+) [RHEA:21588]
Step 4 of 4: acetylornithine transaminase (EC 2.6.1.11). Genes: argD (ACCUM_3227, A0A5S4EPL0)
  N(2)-acetyl-L-ornithine + 2-oxoglutarate = N-acetyl-L-glutamate 5-semialdehyde + L-glutamate [RHEA:18049]

Sub-pathway: carbamoyl phosphate from bicarbonate
Step 1 of 1: carbamoyl-phosphate synthase (glutamine-hydrolyzing) (EC 6.3.5.5). Genes: carA (ACCUM_3520, A0A5S4F1Y0)
  hydrogencarbonate + L-glutamine + 2 ATP + H2O = carbamoyl phosphate + L-glutamate + 2 ADP + phosphate + 2 H(+) [RHEA:18633]
  L-glutamine + H2O = L-glutamate + NH4(+) [RHEA:15889]
Step 1 of 1: carbamoyl-phosphate synthase (glutamine-hydrolyzing) (EC 6.3.5.5); carbamoyl-phosphate synthase (ammonia) (EC 6.3.4.16). Genes: carB (ACCUM_3519, A0A5S4EHD4)
  hydrogencarbonate + L-glutamine + 2 ATP + H2O = carbamoyl phosphate + L-glutamate + 2 ADP + phosphate + 2 H(+) [RHEA:18633]
  hydrogencarbonate + NH4(+) + 2 ATP = carbamoyl phosphate + 2 ADP + phosphate + 2 H(+) [RHEA:18029]

Sub-pathway: L-arginine from L-ornithine and carbamoyl phosphate
Step 1 of 3: ornithine carbamoyltransferase (EC 2.1.3.3). Genes: ACCUM_3226 (A0A5S4EPN7)
  carbamoyl phosphate + L-ornithine = L-citrulline + phosphate + H(+) [RHEA:19513]
Step 2 of 3: argininosuccinate synthase (EC 6.3.4.5). Genes: argG (ACCUM_3225, A0A5S4EPV2)
  L-citrulline + L-aspartate + ATP = 2-(N(omega)-L-arginino)succinate + AMP + diphosphate + H(+) [RHEA:10932]
Step 3 of 3: argininosuccinate lyase (EC 4.3.2.1). Genes: argH (ACCUM_2404, A0A5S4FAU5)
  2-(N(omega)-L-arginino)succinate = fumarate + L-arginine [RHEA:24020]
